EMBL GEMs Roseinatronobacter thiooxidans ALG1: Lipids
Organism: Roseinatronobacter thiooxidans ALG1
6 reactions and 4 genes.
The model file names no subsystems; reactions are grouped by the subsystem or pathway that their identifiers have in BiGG, VMH, KEGG or MetaCyc, so a group may be only a fragment of its pathway.

reaction | equation | compartment | EC | gene rule | PMID
ACACT5r_1: Acetyl CoA C acyltransferase  decanoyl CoA | Acetyl-CoA + Decanoyl CoA ⇌ 3-Oxododecanoyl-CoA + Coenzyme A | cytosol | 2.3.1.16 | - | -
ACACT6r_1: Acetyl CoA C acyltransferase  dodecanoyl CoA | Acetyl-CoA + Dodecanoyl CoA n C120CoA ⇌ 3-Oxotetradecanoyl-CoA + Coenzyme A | cytosol | - | - | -
ACOAD20: Acyl CoA dehydrogenase  2 methylbutnoyl CoA | O2 + 2 2-Methylbutanoyl-CoA → 2 H2O + 2 Trans-2-Methylbut-2-enoyl-CoA | cytosol | 1.3.99.2 | WP_071470260.1 | -
ACOAD4_1: Acyl CoA dehydrogenase  decanoyl CoA | Nicotinamide adenine dinucleotide + Decanoyl CoA ⇌ Trans-Dec-2-enoyl-CoA + H+ + Nicotinamide adenine dinucleotide - reduced | cytosol | 1.1.1, 1.3.99.3 | WP_071468548.1 or WP_071470260.1 | -
ACOAD5_1: Acyl CoA dehydrogenase  dodecanoyl CoA | Nicotinamide adenine dinucleotide + Dodecanoyl CoA n C120CoA ⇌ H+ + Nicotinamide adenine dinucleotide - reduced + Trans Dodec 2 enoyl CoA | cytosol | - | WP_071468548.1 or WP_071470260.1 | -
KAS2: B-ketoacyl synthetase (n-C14:0) | Acetyl-CoA + 17 H+ + 6 Malonyl-CoA + 12 Nicotinamide adenine dinucleotide phosphate - reduced → 6 CO2 + 7 Coenzyme A + 5 H2O + 12 Nicotinamide adenine dinucleotide phosphate + Tetradecanoate (n-C14:0) | cytosol | 2.3.1.41 | WP_071469073.1 and WP_071469426.1 | -